EMBL GEMs Cupriavidus basilensis 4G11: Phosphate and sulfur
Organism: Cupriavidus basilensis 4G11
7 reactions and 1 gene.
The model file names no subsystems; reactions are grouped by the subsystem or pathway that their identifiers have in BiGG, VMH, KEGG or MetaCyc, so a group may be only a fragment of its pathway.

1. FMN dependent monooxygenase  ethanesulfonate (FDMO1)
   O2 + Ethanesulfonate + Flavin mononucleotide reduced => Acetaldehyde + FMN + H+ + H2O + Sulfite  (cytosol)
   Genes: WP_043347112.1

2. FmnRD dependent monooxygenase  methanesulfonate (FDMO_1)
   Methanesulfonate + O2 + Flavin mononucleotide reduced => Formaldehyde + FMN + H+ + H2O + Sulfite  (cytosol)
   Genes: WP_043347112.1

3. FMN dependent monooxygenase  butanesulfonate (FDMO2_1)
   O2 + Butanesulfonate + Flavin mononucleotide reduced => Butanal + FMN + H+ + H2O + Sulfite  (cytosol)
   Genes: WP_043347112.1

4. FMN dependent monooxygenase  hexanesulfonate (FDMO3_1)
   O2 + Flavin mononucleotide reduced + Hexanesulfonate => FMN + H+ + H2O + Sulfite + Hexanal  (cytosol)
   Genes: WP_043347112.1

5. FMN dependent monooxygenase  taurine (FDMO4_1)
   O2 + Taurine + Flavin mononucleotide reduced => FMN + H+ + H2O + Sulfite + Aminoacetaldehyde  (cytosol)
   Genes: WP_043347112.1

6. FMN dependent monooxygenase  sulfoacetate (FDMO5_1)
   O2 + Flavin mononucleotide reduced + Sulfoacetate => FMN + Glyoxylate + H+ + H2O + Sulfite  (cytosol)
   Genes: WP_043347112.1

7. FMN dependent monooxygenase  isethionate (FDMO6_1)
   O2 + Flavin mononucleotide reduced + Isethionate => FMN + Glycolaldehyde + H+ + H2O + Sulfite  (cytosol)
   Genes: WP_043347112.1